Organism: Loktanella atrilutea. Proteins placed by automatic annotation (unreviewed entries).

Sub-pathway: chorismate from D-erythrose 4-phosphate and phosphoenolpyruvate
Step 2 of 7: 3-dehydroquinate synthase (EC 4.2.3.4). Genes: aroB (SAMN05444339_101417, A0A1M4TML3)
  7-phospho-2-dehydro-3-deoxy-D-arabino-heptonate = 3-dehydroquinate + phosphate [RHEA:21968]
Step 3 of 7: 3-dehydroquinate dehydratase (EC 4.2.1.10). Genes: aroQ (SAMN05444339_102289, A0A1M4WZ80), aroQ (SAMN05444339_1327, A0A1M5G1Q1)
  3-dehydroquinate = 3-dehydroshikimate + H2O [RHEA:21096]
Step 4 of 7: shikimate dehydrogenase (NADP(+)) (EC 1.1.1.25). Genes: aroE (SAMN05444339_103200, A0A1M4YQI4)
  shikimate + NADP(+) = 3-dehydroshikimate + NADPH + H(+) [RHEA:17737]
Step 5 of 7: shikimate kinase (EC 2.7.1.71). Genes: aroK (SAMN05444339_101416, A0A1M4TML5)
  shikimate + ATP = 3-phosphoshikimate + ADP + H(+) [RHEA:13121]
Step 6 of 7: 3-phosphoshikimate 1-carboxyvinyltransferase (EC 2.5.1.19). Genes: aroA (SAMN05444339_106111, A0A1M5BPI3)
  3-phosphoshikimate + phosphoenolpyruvate = 5-O-(1-carboxyvinyl)-3-phosphoshikimate + phosphate [RHEA:21256]
Step 7 of 7: chorismate synthase (EC 4.2.3.5). Genes: aroC (SAMN05444339_107149, A0A1M5CE36)
  5-O-(1-carboxyvinyl)-3-phosphoshikimate = chorismate + phosphate [RHEA:21020]

Pathway: chorismate biosynthesis (metabolic intermediate biosynthesis) in Loktanella atrilutea.
